Cyanoamino acid metabolism - Histoplasma mississippiense
KEGG pathway aje00460
Organism: Histoplasma mississippiense (Eukaryotes > Fungi > Ascomycetes > Eurotiomycetes)
The steps and any description are KEGG's general ones. This genome's genes are matched to them by orthology.
Class: Metabolism > Metabolism of other amino acids

Reactions:
* Formamide => Ammonia. Formamide + H2O <=> Formate + Ammonia (R00524, EC 3.5.1.49). Catalysed by formamidase: HCAG_08831.
* alpha-Aminopropiononitrile => Alanine. alpha-Aminopropiononitrile + 2 H2O <=> Alanine + Ammonia (R03542, EC 3.5.5.1). Catalysed by nitrilase: HCAG_05174.
* gamma-Amino-gamma-cyanobutanoate => Glutamate. gamma-Amino-gamma-cyanobutanoate + 2 H2O <=> Glutamate + Ammonia (R01887, EC 3.5.5.1). Catalysed by nitrilase: HCAG_05174.
* L-Asparagine => L-Aspartate. L-Asparagine + H2O <=> L-Aspartate + Ammonia (R00485, EC 3.5.1.1). Catalysed by L-asparaginase: HCAG_05855.
* 3-Cyano-L-alanine => gamma-Glutamyl-beta-cyanoalanine. 3-Cyano-L-alanine + L-Glutamate <=> gamma-Glutamyl-beta-cyanoalanine + H2O (R03970, EC 2.3.2.2). Catalysed by gamma-glutamyltranspeptidase / glutathione hydrolase: HCAG_03238, HCAG_06177.
* 3-Aminopropiononitrile => gamma-Glutamyl-beta-aminopropiononitrile. 3-Aminopropiononitrile + L-Glutamate <=> gamma-Glutamyl-beta-aminopropiononitrile + H2O (R03971, EC 2.3.2.2). Catalysed by gamma-glutamyltranspeptidase / glutathione hydrolase: HCAG_03238, HCAG_06177.
* Dhurrin => (S)-4-Hydroxymandelonitrile. Dhurrin + H2O <=> (S)-4-Hydroxymandelonitrile + beta-D-Glucose (R10035, EC 3.2.1.21). Catalysed by beta-glucosidase: HCAG_00193, HCAG_05085, HCAG_05769.
* Glycine <=> L-Serine. 5,10-Methylenetetrahydrofolate + Glycine + H2O <=> Tetrahydrofolate + L-Serine (R00945, EC 2.1.2.1). Catalysed by glycine hydroxymethyltransferase: HCAG_05408, HCAG_07418.
* Prunasin => Mandelonitrile. Prunasin + H2O <=> Mandelonitrile + D-Glucose (R02558, EC 3.2.1.21). Catalysed by beta-glucosidase: HCAG_00193, HCAG_05085, HCAG_05769.
* Amygdalin => Prunasin. Prunasin + D-Glucose <=> Amygdalin + H2O (R02985, EC 3.2.1.21). Catalysed by beta-glucosidase: HCAG_00193, HCAG_05085, HCAG_05769.
* Lotaustralin => (2R)-2-Hydroxy-2-methylbutanenitrile. Lotaustralin + H2O <=> (2R)-2-Hydroxy-2-methylbutanenitrile + beta-D-Glucose (R10039, EC 3.2.1.21). Catalysed by beta-glucosidase: HCAG_00193, HCAG_05085, HCAG_05769.
* Linamarin => Acetone cyanohydrin. Linamarin + H2O <=> Acetone cyanohydrin + beta-D-Glucose (R10040, EC 3.2.1.21). Catalysed by beta-glucosidase: HCAG_00193, HCAG_05085, HCAG_05769.

Compounds on the reference map, across all species:
Ammonia; Glycine; L-Aspartate; L-Serine; L-Phenylalanine; L-Tyrosine; L-Cysteine; L-Asparagine; L-Valine; Glutamate; L-Isoleucine; Formamide; Mandelonitrile; Prunasin; Hydrogen cyanide; Alanine; Linamarin; 3-Cyano-L-alanine; Acetone cyanohydrin; N-Hydroxy-L-tyrosine; (E)-2-Methylpropanal oxime; (S)-4-Hydroxymandelonitrile; (E)-4-Hydroxyphenylacetaldoxime; Dhurrin; 3-Aminopropiononitrile; gamma-Glutamyl-beta-cyanoalanine; alpha-Aminopropiononitrile; gamma-Amino-gamma-cyanobutanoate; gamma-Glutamyl-beta-aminopropiononitrile; Amygdalin; Lotaustralin; N,N-Dihydroxy-L-tyrosine; Phenylacetonitrile; (Z)-Phenylacetaldehyde oxime; (2R)-2-Hydroxy-2-methylbutanenitrile; (E)-2-Methylbutanal oxime; N-Hydroxy-L-phenylalanine; (E)-Phenylacetaldoxime; N,N-Dihydroxy-L-phenylalanine; N-Hydroxy-L-isoleucine; N,N-Dihydroxy-L-isoleucine; (Z)-2-Methylbutanal oxime; N-Hydroxy-L-valine; N,N-Dihydroxy-L-valine; (Z)-2-Methylpropanal oxime

Related pathways:
* Alanine, aspartate and glutamate metabolism; Glycine, serine and threonine metabolism; Cysteine and methionine metabolism; Valine, leucine and isoleucine biosynthesis; Tyrosine metabolism; Phenylalanine metabolism; beta-Alanine metabolism; Selenocompound metabolism; D-Amino acid metabolism; Glutathione metabolism; Nitrogen metabolism
